Tetrahydrobiopterin biosynthesis in Nothobranchius furzeri

Class: Cofactor biosynthesis. Proteins placed by automatic annotation (unreviewed entries).

Sub-pathway: tetrahydrobiopterin from 7,8-dihydroneopterin triphosphate
Step 1 of 3: 6-pyruvoyltetrahydropterin synthase (EC 4.2.3.12). Genes: PTS (A0A1A8UXQ2)
  7,8-dihydroneopterin 3'-triphosphate = 6-pyruvoyl-5,6,7,8-tetrahydropterin + triphosphate + H(+) [RHEA:22048]

Not placed at a step:
Other members. Genes: PTS (A0A8C6VX68)
